# Protein biosynthesis > ribosome biogenesis > small ribosomal subunit (SSU) > SSU proteome > component RPS5

Organism: Oryza brachyantha
Source: MapMan bin assignment (PLAZA 5.0)

Genes assigned to this bin (1):
- OB11G20650

Identifier: 17.1.3.1.6
Parent bin: Protein biosynthesis > ribosome biogenesis > small ribosomal subunit (SSU) > SSU proteome
